Organism: Digitaria exilis
Source: MapMan bin assignment (PLAZA 5.0)

Genes assigned to this bin (4):
Dexi4A01G0002320 Dexi1A01G0013420 Dexi1B01G0012610 Dexi4B01G0002450

MapMan bin: Cell cycle organisation > cytokinesis > cell-plate formation > cell-plate-SNARE assembly protein (SEC11/KEULE)
Identifier: 13.4.2.4
Parent bin: Cell cycle organisation > cytokinesis > cell-plate formation
